A KEGG organism pathway
Organism: Jeongeupia wiesaeckerbachi (Prokaryotes > Bacteria > Betaproteobacteria > Jeongeupia)
Projected from a reference pathway through KEGG orthologs, so not all of it need apply to this organism.
Only part of this genome's gene assignments is listed here.

Genes:
gspI (R0382_003310): general secretion pathway protein I [K02458]
gspJ (R0382_003309): general secretion pathway protein J [K02459]
gspK (R0382_003308): general secretion pathway protein K [K02460]
gspL (R0382_002367): general secretion pathway protein L [K02461]
gspM (R0382_002366): general secretion pathway protein M [K02462]
secA (R0382_001297): preprotein translocase subunit SecA [K03070; EC 7.4.2.8]
secB (R0382_001773): preprotein translocase subunit SecB [K03071]
secE (R0382_000477): preprotein translocase subunit SecE [K03073]
secF (R0382_003552): preprotein translocase subunit SecF [K03074]
secG (R0382_000167): preprotein translocase subunit SecG [K03075]
secY (R0382_000444): preprotein translocase subunit SecY [K03076]
ffh (R0382_000425): signal recognition particle subunit SRP54 [K03106; EC 3.6.5.4]
ftsY (R0382_001040): fused signal recognition particle receptor [K03110]
tatA (R0382_000785): sec-independent protein translocase protein TatA [K03116]
tatA (R0382_003415): sec-independent protein translocase protein TatA [K03116]
tatB (R0382_000784): sec-independent protein translocase protein TatB [K03117]
tatC (R0382_000783): sec-independent protein translocase protein TatC [K03118]
yajC (R0382_003554): preprotein translocase subunit YajC [K03210]
yidC (R0382_001160): YidC/Oxa1 family membrane protein insertase [K03217]
tssJ (R0382_002302): type VI secretion system protein VasD [K11906]
tssH (R0382_001216): type VI secretion system protein VasG [K11907]
tssH (R0382_002313): type VI secretion system protein VasG [K11907]

The pathway described above: Bacterial secretion system - Jeongeupia wiesaeckerbachi
KEGG pathway jwk03070
Class: Environmental Information Processing > Membrane transport
